2-deoxy-D-ribose 1-phosphate degradation in Anaerococcus prevotii DSM 20548

Class: Carbohydrate degradation. Proteins placed by automatic annotation (unreviewed entries).

Sub-pathway: D-glyceraldehyde 3-phosphate and acetaldehyde from 2-deoxy-alpha-D-ribose 1-phosphate
Step 2 of 2: deoxyribose-phosphate aldolase (EC 4.1.2.4). Genes: deoC (Apre_1538, C7REE6), deoC (Apre_0036, C7RF30)
  2-deoxy-D-ribose 5-phosphate = D-glyceraldehyde 3-phosphate + acetaldehyde [RHEA:12821]
